KDO(2)-lipid A biosynthesis in Rhodovulum imhoffii

Class: Glycolipid biosynthesis. Proteins placed by automatic annotation (unreviewed entries).

Other members. Genes: acpP (C8N32_10254, A0A2T5BVC6)
